AGORA2 Lachnospiraceae nov ERR1022381: genome-scale metabolic model of Lachnospiraceae nov ERR1022381 (version 2.01)
AGORA2 reconstructs the metabolism of human-associated microbes: drafts from KBase/ModelSEED refined with the DEMETER pipeline (Heinken et al. 2023, PMID 36658342).

The model has 1180 reactions, 1079 metabolites and 1120 genes. Metabolites by compartment: cytoplasm 951, extracellular 128.
Reactions are grouped by the subsystem they have in other AGORA2 strains.

Subsystems (reactions, genes):
- Glycerophospholipid metabolism: 156, 24
- Transport, extracellular: 139, 265
- Exchange/demand reaction: 138, 119
- Fatty acid synthesis: 88, 15
- Nucleotide interconversion: 53, 53
- Cell wall biosynthesis: 38, 25
- Glycolysis/gluconeogenesis: 31, 56
- Vitamin B12 metabolism: 25, 16
- Valine, leucine, and isoleucine metabolism: 24, 26
- Pentose phosphate pathway: 23, 66
- Starch and sucrose metabolism: 20, 20
- Pyruvate metabolism: 19, 33
- NAD metabolism: 19, 16
- Peptide metabolism: 18, 4
- Glycine, serine, alanine, and threonine metabolism: 17, 29
- Arginine and proline metabolism: 16, 21
- Aminosugar metabolism: 16, 27
- Methionine and cysteine metabolism: 16, 24
- Pentose and glucuronate interconversions: 14, 24
- Terpenoid backbone biosynthesis: 14, 11
- Pyrimidine catabolism: 14, 11
- Fructose and mannose metabolism: 14, 33
- Folate metabolism: 13, 12
- Ubiquinone and other terpenoid-quinone biosynthesis: 13, 0
- Pyrimidine synthesis: 12, 22
- Vitamin B6 metabolism: 11, 9
- Purine catabolism: 11, 27
- Purine synthesis: 11, 10
- Histidine metabolism: 11, 12
- Phenylalanine metabolism: 11, 13
- Vitamin B2 metabolism: 10, 11
- Citric acid cycle: 10, 16
- Tryptophan metabolism: 9, 10
- Thiamine metabolism: 9, 11
- Respiration: 9, 13
- Glyoxylate and dicarboxylate metabolism: 9, 13
- Fatty acid oxidation: 8, 6
- CoA synthesis: 8, 8
- Alanine and aspartate metabolism: 8, 12
- Lysine metabolism: 7, 14
- Urea cycle: 7, 12
- Ascorbate and aldarate metabolism: 6, 5
- Inositol phosphate metabolism: 6, 4
- Glutamate metabolism: 6, 13
- Galactose metabolism: 5, 12
- Plant polysaccharide degradation: 5, 14
- Tyrosine metabolism: 4, 8
- Propanoate metabolism: 4, 10
- Nucleotide salvage pathway: 4, 3
- Cholesterol metabolism: 4, 5
- Unassigned: 4, 6
- Beta-alanine metabolism: 3, 1
- Butanoate metabolism: 3, 4
- Heme synthesis: 3, 3
- Lipopolysaccharide biosynthesis: 3, 6
- Glutathione metabolism: 2, 4
- Nucleotide sugar metabolism: 2, 3
- Biosynthesis of siderophore group nonribosomal peptides: 2, 3
- Naphthalene degradation: 2, 3
- ROS detoxification: 2, 4
- Methane metabolism: 1, 1
- Biotin metabolism: 1, 3
- Benzoate degradation: 1, 1
- tRNA Charging: 1, 1
- Squalene and cholesterol synthesis: 1, 1
- Oxidative phosphorylation: 1, 2
- Lipoate metabolism: 1, 1
- Selenoamino acid metabolism: 1, 1
- Others: 1, 1
- Sulfur metabolism: 1, 3
- Reactions with no subsystem: 1, 0